Methane metabolism - Mycetohabitans rhizoxinica
KEGG pathway brh00680
Organism: Mycetohabitans rhizoxinica (Prokaryotes > Bacteria > Betaproteobacteria > Mycetohabitans)
The steps and any description are KEGG's general ones. This genome's genes are matched to them by orthology.
Class: Metabolism > Energy metabolism

## Serine biosynthesis, glycerate-3P => serine (module M00020, complete in this genome)
(1) 3-Phospho-D-glycerate => 3-Phosphonooxypyruvate. 3-Phospho-D-glycerate + NAD+ <=> 3-Phosphonooxypyruvate + NADH + H+ (R01513, EC 1.1.1.95). Catalysed by D-3-phosphoglycerate dehydrogenase / 2-oxoglutarate reductase: RBRH_01278.
(2) 3-Phosphonooxypyruvate => O-Phospho-L-serine. O-Phospho-L-serine + 2-Oxoglutarate <=> 3-Phosphonooxypyruvate + L-Glutamate (R04173, EC 2.6.1.52). Catalysed by phosphoserine aminotransferase: RBRH_01712.
(3) O-Phospho-L-serine => L-Serine. O-Phospho-L-serine + H2O <=> L-Serine + Orthophosphate (R00582, EC 3.1.3.3). Catalysed by phosphoserine phosphatase: RBRH_03703.

## F420 biosynthesis, archaea (module M00378, partly present)
(1) 5-Amino-6-(1-D-ribitylamino)uracil => 5-Amino-5-(4-hydroxybenzyl)-6-(D-ribitylimino)-5,6-dihydrouracil. 5-Amino-6-(1-D-ribitylamino)uracil + L-Tyrosine + S-Adenosyl-L-methionine <=> 5-Amino-5-(4-hydroxybenzyl)-6-(D-ribitylimino)-5,6-dihydrouracil + Iminoglycine + L-Methionine + 5'-Deoxyadenosine (R12161, EC 2.5.1.147). Catalysed by FO synthase: RBRH_02551.
(2) 5-Amino-5-(4-hydroxybenzyl)-6-(D-ribitylimino)-5,6-dihydrouracil => 7,8-Didemethyl-8-hydroxy-5-deazariboflavin. 5-Amino-5-(4-hydroxybenzyl)-6-(D-ribitylimino)-5,6-dihydrouracil + S-Adenosyl-L-methionine <=> 7,8-Didemethyl-8-hydroxy-5-deazariboflavin + Ammonia + L-Methionine + 5'-Deoxyadenosine (R12162, EC 4.3.1.32). Catalysed by FO synthase: RBRH_02551.
(3) New starting compound: (2S)-2-Phospholactate => (2S)-Lactyl-2-diphospho-5'-guanosine. (2S)-2-Phospholactate + GTP <=> (2S)-Lactyl-2-diphospho-5'-guanosine + Diphosphate (R09397, EC 2.7.7.68). Catalysed by 2-phospho-L-lactate/phosphoenolpyruvate guanylyltransferase: unnamed protein product (RBRH_02550).
(4) (2S)-Lactyl-2-diphospho-5'-guanosine + 7,8-Didemethyl-8-hydroxy-5-deazariboflavin => Coenzyme F420-0. 7,8-Didemethyl-8-hydroxy-5-deazariboflavin + (2S)-Lactyl-2-diphospho-5'-guanosine <=> Coenzyme F420-0 + GMP (R09398, EC 2.7.8.28). Catalysed by LPPG:FO 2-phospho-L-lactate transferase: RBRH_02552.
(5) Coenzyme F420-0 => Coenzyme F420-1. Coenzyme F420-0 + GTP + L-Glutamate <=> Coenzyme F420-1 + GDP + Orthophosphate (R09399, EC 6.3.2.31). Catalysed by coenzyme F420-0:L-glutamate ligase / coenzyme F420-1:gamma-L-glutamate ligase: RBRH_02549.
(6) Coenzyme F420-1 => Coenzyme F420. Coenzyme F420-1 + GTP + L-Glutamate <=> Coenzyme F420 + GDP + Orthophosphate (R09400, EC 6.3.2.34). Catalysed by coenzyme F420-0:L-glutamate ligase / coenzyme F420-1:gamma-L-glutamate ligase: RBRH_02549.

## Formaldehyde assimilation, xylulose monophosphate pathway (module M00344, partly present)
(1) Formaldehyde => Glycerone. Reaction R01440. No gene is listed for this step.
(2) Glycerone => Glycerone phosphate. Reaction R01011. No gene is listed for this step.
(3) Glycerone phosphate <=> D-Fructose 1,6-bisphosphate. D-Fructose 1,6-bisphosphate <=> Glycerone phosphate + D-Glyceraldehyde 3-phosphate (R01068, EC 4.1.2.13). Catalysed by fructose-bisphosphate aldolase, class II: RBRH_01310.
(4) D-Fructose 1,6-bisphosphate => D-Fructose 6-phosphate. D-Fructose 1,6-bisphosphate + H2O <=> D-Fructose 6-phosphate + Orthophosphate (R00762, EC 3.1.3.11). Catalysed by fructose-1,6-bisphosphatase I: RBRH_00086.

## Further reactions
* Glycine => L-Serine. 5,10-Methylenetetrahydrofolate + Glycine + H2O <=> Tetrahydrofolate + L-Serine (R00945, EC 2.1.2.1). Catalysed by glycine hydroxymethyltransferase: RBRH_01534.
* 2-Phospho-D-glycerate <=> Phosphoenolpyruvate. 2-Phospho-D-glycerate <=> Phosphoenolpyruvate + H2O (R00658, EC 4.2.1.11). Catalysed by enolase 1/2/3: RBRH_03848.
* Phosphoenolpyruvate => Oxaloacetate. Orthophosphate + Oxaloacetate <=> H2O + Phosphoenolpyruvate + CO2 (R00345, EC 4.1.1.31). Catalysed by phosphoenolpyruvate carboxylase: RBRH_03119.
* Oxaloacetate => (S)-Malate. (S)-Malate + NAD+ <=> Oxaloacetate + NADH + H+ (R00342, EC 1.1.1.37). Catalysed by malate dehydrogenase: RBRH_00167.
* Acetate <=> Acetyl-CoA. ATP + Acetate + CoA <=> AMP + Diphosphate + Acetyl-CoA (R00235, EC 6.2.1.1). Catalysed by acetyl-CoA synthetase: RBRH_03924.
* (2R)-3-Sulfolactate => 3-Sulfopyruvate. (2R)-3-Sulfolactate + NAD+ <=> 3-Sulfopyruvate + NADH + H+ (R07136, EC 1.1.1.37). Catalysed by malate dehydrogenase: RBRH_00167.
* L-Serine => 5,10-Methylenetetrahydromethanopterin. L-Serine + 5,6,7,8-Tetrahydromethanopterin <=> 5,10-Methylenetetrahydromethanopterin + Glycine + H2O (R09099, EC 2.1.2.1). Catalysed by glycine hydroxymethyltransferase: RBRH_01534.
* 2-Phospho-D-glycerate <=> 3-Phospho-D-glycerate (R01518, EC 5.4.2.11). Catalysed by 2,3-bisphosphoglycerate-dependent phosphoglycerate mutase: RBRH_02197.
* Phosphoenolpyruvate => Enolpyruvoyl-2-diphospho-5'-guanosine. Phosphoenolpyruvate + GTP <=> Enolpyruvoyl-2-diphospho-5'-guanosine + Diphosphate (R12646, EC 2.7.7.105). Catalysed by 2-phospho-L-lactate/phosphoenolpyruvate guanylyltransferase: unnamed protein product.
* Enolpyruvoyl-2-diphospho-5'-guanosine + 7,8-Didemethyl-8-hydroxy-5-deazariboflavin => Dehydro coenzyme F420-0. Enolpyruvoyl-2-diphospho-5'-guanosine + 7,8-Didemethyl-8-hydroxy-5-deazariboflavin <=> GMP + Dehydro coenzyme F420-0 (R12648, EC 2.7.8.28). Catalysed by LPPG:FO 2-phospho-L-lactate transferase: RBRH_02552.
* Formate => CO2. Formate + NAD+ <=> H+ + CO2 + NADH (R00519, EC 1.17.1.9). Catalysed by formate dehydrogenase major subunit: RBRH_00069; formate dehydrogenase iron-sulfur subunit: RBRH_00068; formate dehydrogenase subunit delta: RBRH_00070; formate dehydrogenase subunit gamma: RBRH_00067.
* Pyruvate => Phosphoenolpyruvate. ATP + Pyruvate + H2O <=> AMP + Phosphoenolpyruvate + Orthophosphate (R00199, EC 2.7.9.2). Catalysed by pyruvate, water dikinase: RBRH_00043.

## Modules complete in this genome
* Serine biosynthesis, glycerate-3P => serine (M00020)
